MapMan bin: Carbohydrate metabolism > nucleotide sugar biosynthesis > GDP-D-mannose biosynthesis
Species: Brassica napus
Database: MapMan bin assignment (PLAZA 5.0)
Identifier: 3.13.1
Parent bin: Carbohydrate metabolism > nucleotide sugar biosynthesis
Child terms with annotated genes: Carbohydrate metabolism > nucleotide sugar biosynthesis > GDP-D-mannose biosynthesis > GDP-D-mannose pyrophosphorylase (VTC1) (11); Carbohydrate metabolism > nucleotide sugar biosynthesis > GDP-D-mannose biosynthesis > GDP-D-mannose pyrophosphorylase activator (KONJAC) (8); Carbohydrate metabolism > nucleotide sugar biosynthesis > GDP-D-mannose biosynthesis > GDP-D-mannose pyrophosphohydrolase (NUDT9) (2)

Carbohydrate metabolism > nucleotide sugar biosynthesis > GDP-D-mannose biosynthesis > GDP-D-mannose pyrophosphorylase (VTC1) (11):
A03p22280, A03p29100, A03p59970, A03p60080, A04p30260, A05p06620, C03p26380, C03p35160, C04p07730, C04p67600, C07p58030

Carbohydrate metabolism > nucleotide sugar biosynthesis > GDP-D-mannose biosynthesis > GDP-D-mannose pyrophosphorylase activator (KONJAC) (8):
- A02p19600
- A04p15650
- A07p29180
- A07p40540
- C02p32150
- C04p49940
- C06p33070
- C06p48930

Carbohydrate metabolism > nucleotide sugar biosynthesis > GDP-D-mannose biosynthesis > GDP-D-mannose pyrophosphohydrolase (NUDT9) (2):
A06p21000, C03p70520
